L-arginine biosynthesis in Streptomyces mutabilis

Class: Amino-acid biosynthesis. Proteins placed by automatic annotation (unreviewed entries).

Sub-pathway: N(2)-acetyl-L-ornithine from L-glutamate
Step 1 of 4: amino-acid N-acetyltransferase (EC 2.3.1.1); glutamate N-acetyltransferase (EC 2.3.1.35). Genes: argJ (FM21_10270, A0A086N5Q0)
  L-glutamate + acetyl-CoA = N-acetyl-L-glutamate + CoA + H(+) [RHEA:24292]
  N(2)-acetyl-L-ornithine + L-glutamate = N-acetyl-L-glutamate + L-ornithine [RHEA:15349]
Step 2 of 4: acetylglutamate kinase (EC 2.7.2.8). Genes: argB (FM21_10275, A0A086N5Q1)
  N-acetyl-L-glutamate + ATP = N-acetyl-L-glutamyl 5-phosphate + ADP [RHEA:14629]
Step 3 of 4: N-acetyl-gamma-glutamyl-phosphate reductase (EC 1.2.1.38). Genes: argC (FM21_10265, A0A086N5P9)
  N-acetyl-L-glutamate 5-semialdehyde + phosphate + NADP(+) = N-acetyl-L-glutamyl 5-phosphate + NADPH + H(+) [RHEA:21588]
Step 4 of 4: acetylornithine transaminase (EC 2.6.1.11). Genes: argD (FM21_10280, A0A086N5Q2)
  N(2)-acetyl-L-ornithine + 2-oxoglutarate = N-acetyl-L-glutamate 5-semialdehyde + L-glutamate [RHEA:18049]

Sub-pathway: carbamoyl phosphate from bicarbonate
Step 1 of 1: carbamoyl-phosphate synthase (glutamine-hydrolyzing) (EC 6.3.5.5). Genes: carA (FM21_10780, A0A086N5Y7)
  hydrogencarbonate + L-glutamine + 2 ATP + H2O = carbamoyl phosphate + L-glutamate + 2 ADP + phosphate + 2 H(+) [RHEA:18633]
  L-glutamine + H2O = L-glutamate + NH4(+) [RHEA:15889]
Step 1 of 1: carbamoyl-phosphate synthase (glutamine-hydrolyzing) (EC 6.3.5.5); carbamoyl-phosphate synthase (ammonia) (EC 6.3.4.16). Genes: carB (FM21_10785, A0A086N5Y8)
  hydrogencarbonate + L-glutamine + 2 ATP + H2O = carbamoyl phosphate + L-glutamate + 2 ADP + phosphate + 2 H(+) [RHEA:18633]
  hydrogencarbonate + NH4(+) + 2 ATP = carbamoyl phosphate + 2 ADP + phosphate + 2 H(+) [RHEA:18029]

Sub-pathway: L-arginine from L-ornithine and carbamoyl phosphate
Step 2 of 3: argininosuccinate synthase (EC 6.3.4.5). Genes: argG (FM21_13170, A0A086N762)
  L-citrulline + L-aspartate + ATP = 2-(N(omega)-L-arginino)succinate + AMP + diphosphate + H(+) [RHEA:10932]
Step 3 of 3: argininosuccinate lyase (EC 4.3.2.1). Genes: argH (FM21_10300, A0A086N5Q6)
  2-(N(omega)-L-arginino)succinate = fumarate + L-arginine [RHEA:24020]

Not placed at a step:
Other members. Genes: argR (FM21_10285, A0A086N5Q3)
